Organism: Physcomitrium patens
Source: MapMan bin assignment (MapMan store resource 542)

Genes assigned to this bin (1):
- pp3c8_22650v3.1

MapMan bin: DNA damage response > mismatch repair (MMR) > MLH1-PMS1 heterodimer > component PMS1
Identifier: 14.7.2.2
Parent bin: DNA damage response > mismatch repair (MMR) > MLH1-PMS1 heterodimer
